Organism: Altererythrobacter epoxidivorans CGMCC 1.7731, genome GCF_001281485.1 (Alphaproteobacteria); 11 of 12 orthologous groups of one pathway present.

- ArgA, N-acetylglutamate synthase (COG1246; EC 2.3.1.1): AMC99_RS01400 (WP_061921844.1, 156 aa), AMC99_RS05250 (WP_061923729.1, 162 aa), AMC99_RS13670 (WP_061927419.1, 151 aa)
- ArgJ, Glutamate N-acetyltransferase (ornithine transacetylase) (COG1364; EC 2.3.1.1;EC 2.3.1.35): AMC99_RS04645 (WP_061923443.1, 408 aa)
- ArgB, N-acetylglutamate kinase (COG0548; EC 2.7.2.8): AMC99_RS11120 (WP_061926554.1, 299 aa)
- ArgC, N-acetyl-gamma-glutamylphosphate reductase (COG0002; EC 1.2.1.38): AMC99_RS09235 (WP_061925819.1, 308 aa)
- ArgD, Acetylornithine aminotransferase (COG4992; EC 2.6.1.11;EC 2.6.1.17): AMC99_RS13260 (WP_061927260.1, 395 aa)
- ArgE, Acetylornithine deacetylase (COG0624; EC 3.5.1.16): AMC99_RS01110 (WP_061927510.1, 379 aa), AMC99_RS04165 (WP_061923171.1, 402 aa), AMC99_RS06590 (WP_061924423.1, 436 aa), AMC99_RS10870 (WP_232301396.1, 473 aa)
- CarA, Carbamoylphosphate synthase small subunit (COG0505; EC 6.3.5.5): AMC99_RS05230 (WP_061923718.1, 393 aa)
- CarB, Carbamoylphosphate synthase large subunit (COG0458; EC 6.3.5.5): AMC99_RS05240 (WP_061923724.1, 1107 aa)
- ArgF, Ornithine carbamoyltransferase (COG0078; EC 2.1.3.3): AMC99_RS13265 (WP_198143540.1, 308 aa)
- ArgG, Argininosuccinate synthase (COG0137; EC 6.3.4.5): AMC99_RS07250 (WP_061924770.1, 411 aa)
- ArgH, Argininosuccinate lyase (COG0165; EC 4.3.2.1): AMC99_RS08765 (WP_061925570.1, 458 aa)
Not found in this genome: ArgD (COG0160)

Pathway or system: Arginine biosynthesis.
